glyoxylate cycle in Fucus serratus
Subsystem of 16bestgem Fucus serratus MALE, a genome-scale metabolic model of Fucus serratus. It holds 4 reactions and 14 genes.

- D-threo-isocitrate <=> glyoxylate + succinate in the cytosol. ICL, encoded by (F_serratus_M_contig152_3572_1 and F_serratus_M_contig152_3573_1) or (F_serratus_M_contig1235_1784_1).
- acetyl-CoA + H2O + glyoxylate => H+ + (S)-malate + CoA in the cytosol. L-Malate glyoxylate-lyase (CoA-acetylating), encoded by F_serratus_M_contig2415_7692_1.
- (S)-malate + NAD+ <=> oxaloacetate + NADH + H+ in the cytosol. (S)-malate:NAD+ oxidoreductase, encoded by (F_serratus_M_contig45_13682_1) or (F_serratus_M_contig1349_2597_1) or (F_serratus_M_contig475_14266_1) or (F_serratus_M_contig7701_18962_1 and F_serratus_M_contig301_9770_1) or (F_serratus_M_contig397_12326_1) or (F_serratus_M_contig45_13682_1 and F_serratus_M_contig475_14266_1).
- acetyl-CoA + H2O + oxaloacetate => citrate + CoA + H+ in the cytosol. Citrate oxaloacetate-lyase ((pro-3S)-CH2COO- -> acetyl-CoA), encoded by (F_serratus_M_contig5_14778_1) or (F_serratus_M_contig2286_7148_1 and F_serratus_M_contig2286_7149_1 and F_serratus_M_contig974_21062_1).

Genes: F_serratus_M_contig5_14778_1, F_serratus_M_contig2286_7148_1, F_serratus_M_contig2286_7149_1, F_serratus_M_contig974_21062_1, F_serratus_M_contig152_3572_1, F_serratus_M_contig152_3573_1, F_serratus_M_contig1235_1784_1, F_serratus_M_contig45_13682_1, F_serratus_M_contig1349_2597_1, F_serratus_M_contig475_14266_1, F_serratus_M_contig7701_18962_1, F_serratus_M_contig301_9770_1, F_serratus_M_contig397_12326_1, F_serratus_M_contig2415_7692_1